Glycine cleavage in Tabrizicola piscis K13M18

Genome GCF_003940805.1 (Alphaproteobacteria); 5 of 5 orthologous groups present.

- GcvP1, Glycine cleavage system protein P (pyridoxal-binding), N-terminal domain (COG0403; EC 1.4.4.2): EI545_RS07280 (WP_125327280.1, 946 aa)
- GcvP2, Glycine cleavage system protein P (pyridoxal-binding), C-terminal domain (COG1003; EC 1.4.4.2): EI545_RS07280 (WP_125327280.1, 946 aa)
- GcvT, Glycine cleavage system protein T (aminomethyltransferase) (COG0404; EC 2.1.2.10): EI545_RS00065 (WP_125323527.1, 808 aa), EI545_RS00905 (WP_125323715.1, 804 aa), EI545_RS01495 (WP_125323821.1, 813 aa), EI545_RS01500 (WP_125327186.1, 808 aa), EI545_RS05640 (WP_125324563.1, 969 aa), EI545_RS07290 (WP_125324857.1, 372 aa), EI545_RS08455 (WP_125325066.1, 789 aa), EI545_RS08485 (WP_125325072.1, 379 aa), EI545_RS08545 (WP_125325083.1, 966 aa), EI545_RS13050 (WP_125325872.1, 832 aa), EI545_RS16120 (WP_125326409.1, 398 aa), EI545_RS17960 (WP_125326735.1, 991 aa)
- GcvH, Glycine cleavage system protein H (lipoate-binding) (COG0509): EI545_RS07285 (WP_125327281.1, 119 aa)
- Lpd, Dihydrolipoyl dehydrogenase (COG1249; EC 1.8.1.4): EI545_RS07055 (WP_125324815.1, 462 aa), EI545_RS07770 (WP_125324944.1, 471 aa), EI545_RS09890 (WP_125325320.1, 658 aa), EI545_RS17385 (WP_125326632.1, 452 aa), EI545_RS19910 (WP_125327096.1, 465 aa)
